Pathway: Ribosome biogenesis in eukaryotes - Artibeus jamaicensis (Jamaican fruit-eating bat)
KEGG pathway ajm03008
Organism: Artibeus jamaicensis (Jamaican fruit-eating bat) (Eukaryotes > Animals > Mammals > Chiroptera)
Projected from a reference pathway through KEGG orthologs, so not all of it need apply to this organism.
Class: Genetic Information Processing > Translation

Genes
* POP1 (119038593): ribonucleases P\/MRP protein subunit POP1 isoform X2 [K01164; EC 3.1.26.5]
* 119036416: large subunit 5S ribosomal RNA [K01981]
* CSNK2A2 (119046402): casein kinase II subunit alpha' [K03097; EC 2.7.11.1]
* 119047018: casein kinase II subunit alpha-2 [K03097; EC 2.7.11.1]
* CSNK2A1 (119047707): LOW QUALITY PROTEIN: casein kinase II subunit alpha [K03097; EC 2.7.11.1]
* 119061897: casein kinase II subunit alpha-2-like [K03097; EC 2.7.11.1]
* CSNK2B (119053760): casein kinase II subunit beta [K03115]
* EIF6 (119063327): eukaryotic translation initiation factor 6 [K03264]
* POP5 (119057489): ribonuclease P\/MRP protein subunit POP5 [K03537; EC 3.1.26.5]
* RPP30 (119057775): ribonuclease P protein subunit p30 [K03539; EC 3.1.26.5]
* DROSHA (119036989): ribonuclease 3 isoform X1 [K03685; EC 3.1.26.3]
* GTPBP4 (119057603): GTP-binding protein 4 [K06943]
* RIOK1 (119063947): serine\/threonine-protein kinase RIO1 isoform X2 [K07178; EC 2.7.11.1]
* RIOK2 (119055585): serine\/threonine-protein kinase RIO2 [K07179; EC 2.7.11.1]
* NMD3 (119046050): 60S ribosomal export protein NMD3 isoform X1 [K07562]
* 119060643: GTP-binding nuclear protein Ran-2 [K07936]
* RAN (119060801): GTP-binding nuclear protein Ran [K07936]
* RCL1 (119048038): RNA 3'-terminal phosphate cyclase-like protein isoform X2 [K11108]
* GAR1 (119057393): H\/ACA ribonucleoprotein complex subunit 1 [K11128]
* NHP2 (119062949): H\/ACA ribonucleoprotein complex subunit 2 [K11129]
* NOP10 (119040269): H\/ACA ribonucleoprotein complex subunit 3 [K11130]
* DKC1 (119053822): H\/ACA ribonucleoprotein complex subunit DKC1 isoform X1 [K11131; EC 5.4.99.-]
* NOB1 (119061944): RNA-binding protein NOB1 [K11883]
* XRN1 (119065419): 5'-3' exoribonuclease 1 isoform X2 [K12618; EC 3.1.13.-]
* XRN2 (119044013): 5'-3' exoribonuclease 2 isoform X2 [K12619; EC 3.1.13.-]
* SNU13 (119060483): NHP2-like protein 1 [K12845]
* 119063939: NHP2-like protein 1 [K12845]
* REXO2 (119048093): oligoribonuclease, mitochondrial isoform X5 [K13288; EC 3.1.-.-]
* NXF1 (119045483): nuclear RNA export factor 1 isoform X1 [K14284]
* NXF3 (119046093): LOW QUALITY PROTEIN: nuclear RNA export factor 3 [K14284]
* 119046096: LOW QUALITY PROTEIN: nuclear RNA export factor 2-like [K14284]
* NXT2 (119049436): NTF2-related export protein 2 [K14285]
* NXT1 (119051570): NTF2-related export protein 1 [K14285]
* XPO1 (119062647): exportin-1 [K14290]
* 119035009: small nucleolar RNA U3 [K14483]
* 119035355: small nucleolar RNA U3 [K14483]
* 119035369: small nucleolar RNA U3 [K14483]
* 119035567: small nucleolar RNA U3 [K14483]
* 119036497: small nucleolar RNA U3 [K14483]
* 119037726: small nucleolar RNA U3 [K14483]
* 119037784: small nucleolar RNA U3 [K14483]
* 119039380: small nucleolar RNA U3 [K14483]
* 119039548: small nucleolar RNA U3 [K14483]
* 119040543: small nucleolar RNA U3 [K14483]
* 119041259: small nucleolar RNA U3 [K14483]
* 119042461: small nucleolar RNA U3 [K14483]
* 119042593: small nucleolar RNA U3 [K14483]
* 119042859: small nucleolar RNA U3 [K14483]
* 119045061: small nucleolar RNA U3 [K14483]
* 119046280: small nucleolar RNA U3 [K14483]
* 119047661: small nucleolar RNA U3 [K14483]
* 119048790: small nucleolar RNA U3 [K14483]
* 119049709: small nucleolar RNA U3 [K14483]
* 119049816: small nucleolar RNA U3 [K14483]
* 119052525: small nucleolar RNA U3 [K14483]
* 119052526: small nucleolar RNA U3 [K14483]
* 119053807: small nucleolar RNA U3 [K14483]
* 119053904: small nucleolar RNA U3 [K14483]
* 119054290: small nucleolar RNA U3 [K14483]
* 119055001: small nucleolar RNA U3 [K14483]
* 119055982: small nucleolar RNA U3 [K14483]
* 119056470: small nucleolar RNA U3 [K14483]
* 119059063: small nucleolar RNA U3 [K14483]
* 119061178: small nucleolar RNA U3 [K14483]
* 119062292: small nucleolar RNA U3 [K14483]
* 119062717: small nucleolar RNA U3 [K14483]
* 119062718: small nucleolar RNA U3 [K14483]
* 119064043: small nucleolar RNA U3 [K14483]
* 119065138: small nucleolar RNA U3 [K14483]
* 119065466: small nucleolar RNA U3 [K14483]
* 119065656: small nucleolar RNA U3 [K14483]
* 119065855: small nucleolar RNA U3 [K14483]
* 128627076: small nucleolar RNA U3 [K14483]
* 128627148: small nucleolar RNA U3 [K14483]
* 128628502: small nucleolar RNA U3 [K14483]
* NAT10 (119036473): RNA cytidine acetyltransferase [K14521; EC 2.3.1.-]
* RPP38 (119046308): ribonuclease P protein subunit p38 isoform X3 [K14523; EC 3.1.26.5]
* RPP25 (119046571): ribonuclease P protein subunit p25 [K14525; EC 3.1.26.5]
* RPP25L (119053834): ribonuclease P protein subunit p25-like protein [K14525; EC 3.1.26.5]
* POP7 (119041563): ribonuclease P protein subunit p20 isoform X1 [K14527; EC 3.1.26.5]
* RPP40 (119043748): ribonuclease P protein subunit p40 [K14530; EC 3.1.26.5]
* EFL1 (119063090): elongation factor-like GTPase 1 [K14536; EC 3.6.5.-]
* GNL2 (119052346): nucleolar GTP-binding protein 2 [K14537]
* GNL3 (119041422): guanine nucleotide-binding protein-like 3 isoform X1 [K14538]
* GNL3L (119055502): guanine nucleotide-binding protein-like 3-like protein [K14538]
* LSG1 (119055241): large subunit GTPase 1 homolog [K14539; EC 3.6.1.-]
* NOL6 (119053845): nucleolar protein 6 [K14544]
* RRP7A (119060432): ribosomal RNA-processing protein 7 homolog A isoform X1 [K14545]
* WDR43 (119050353): WD repeat-containing protein 43 [K14546]
* UTP4 (119061927): U3 small nucleolar RNA-associated protein 4 homolog [K14548]
* UTP15 (119058088): U3 small nucleolar RNA-associated protein 15 homolog [K14549]
* HEATR1 (119065960): HEAT repeat-containing protein 1 [K14550]
* WDR75 (119062095): WD repeat-containing protein 75 [K14552]
* UTP18 (119037435): U3 small nucleolar RNA-associated protein 18 homolog [K14553]
* WDR36 (119065117): WD repeat-containing protein 36 isoform X1 [K14554]
* TBL3 (119058247): transducin beta-like protein 3 isoform X2 [K14555]
* WDR3 (119041731): WD repeat-containing protein 3 isoform X1 [K14556]
* UTP6 (119050483): U3 small nucleolar RNA-associated protein 6 homolog [K14557]
* PWP2 (119058777): periodic tryptophan protein 2 homolog [K14558]
* MPHOSPH10 (119049774): U3 small nucleolar ribonucleoprotein protein MPP10 [K14559]
* IMP3 (119062798): U3 small nucleolar ribonucleoprotein protein IMP3 [K14560]
* IMP4 (119044383): U3 small nucleolar ribonucleoprotein protein IMP4 [K14561]
* TCOF1 (119061366): treacle protein isoform X1 [K14562]
* FBLL1 (119036226): rRNA\/tRNA 2'-O-methyltransferase fibrillarin-like protein 1 [K14563; EC 2.1.1.-]
* FBL (119040421): rRNA 2'-O-methyltransferase fibrillarin [K14563; EC 2.1.1.-]
* NOP56 (119046236): nucleolar protein 56 [K14564]
* NOP58 (119055268): nucleolar protein 58 isoform X1 [K14565]
* FCF1 (119036461): rRNA-processing protein FCF1 homolog [K14566]
* 119038546: LOW QUALITY PROTEIN: rRNA-processing protein FCF1 homolog [K14566]
* UTP14A (119050681): U3 small nucleolar RNA-associated protein 14 homolog A isoform X1 [K14567]
* 128626909: LOW QUALITY PROTEIN: U3 small nucleolar RNA-associated protein 14 homolog A-like [K14567]
* EMG1 (119065668): ribosomal RNA small subunit methyltransferase NEP1 [K14568; EC 2.1.1.260]
* BMS1 (119046642): ribosome biogenesis protein BMS1 homolog isoform X1 [K14569]
* REXO1 (119043901): RNA exonuclease 1 homolog [K14570; EC 3.1.-.-]
* NVL (119044432): nuclear valosin-containing protein-like [K14571]
* MDN1 (119038668): midasin isoform X1 [K14572]
* RBM28 (119065644): RNA-binding protein 28 [K14573]
* SBDS (119042038): ribosome maturation protein SBDS [K14574]
* AFG2A (119037696): ribosome biogenesis protein SPATA5 isoform X1 [K14575]
